One carbon pool by folate in Bipolaris sorokiniana
Subsystem of Bipolaris sorokiniana CarveFungi after stoichiometry correction (JorgeAEP/JorgeEspejel_MasterThesis), a genome-scale metabolic model of Bipolaris sorokiniana. It holds 12 reactions and 4 genes.
The model file names no subsystems; reactions are grouped by the subsystem or pathway that their identifiers have in BiGG, VMH, KEGG or MetaCyc, so a group may be only a fragment of its pathway.

1. 5.10-methylenetetrahydrofolate:NAD+ oxidoreductase (1.5.1.15) (UF00762_C)
   (6R)-5,10-methylenetetrahydrofolate(2-) + NAD(1-) ⇌ (6R)-5,10-methenyltetrahydrofolate + NADH(2-)  (cytosol)
   Genes: XP_007700980.1

2. 5.10-methylenetetrahydrofolate:NADP+ oxidoreductase (1.5.1.5) (UF00776_C)
   (6R)-5,10-methenyltetrahydrofolate + NADPH(4-) → (6R)-5,10-methylenetetrahydrofolate(2-) + NADP(3-)  (cytosol)
   Genes: XP_007694097.1

3. 5-methyltetrahydrofolate:NADP+ oxidoreductase (1.5.1.20) (UF00766_C)
   H+ + (6R)-5,10-methylenetetrahydrofolate(2-) + NADPH(4-) → 5-methyltetrahydrofolate(2-) + NADP(3-)  (cytosol)

4. (2.1.2.2) (UF00854_C)
   N(1)-(5-phospho-D-ribosyl)glycinamide(1-) + H2O + (6R)-5,10-methenyltetrahydrofolate ⇌ N(2)-formyl-N(1)-(5-phospho-D-ribosyl)glycinamide(2-) + 2 H+ + (6S)-5,6,7,8-tetrahydrofolate  (cytosol)
   Genes: XP_007700459.1

5. 5.6.7.8-tetrahydrofolate:NAD+ oxidoreductase (1.5.1.3) (UF00771_C)
   NAD(1-) + (6S)-5,6,7,8-tetrahydrofolate ⇌ dihydrofolate(2-) + H+ + NADH(2-)  (cytosol)
   Genes: XP_007698383.1

6. 5.6.7.8-tetrahydrofolate:NADP+ oxidoreductase (1.5.1.3) (UF00770_C)
   dihydrofolate(2-) + H+ + NADPH(4-) → NADP(3-) + (6S)-5,6,7,8-tetrahydrofolate  (cytosol)
   Genes: XP_007698383.1

7. Formate:tetrahydrofolate ligase (ADP-forming) (6.3.4.3) (UF02378_C)
   ATP(4-) + formate + (6S)-5,6,7,8-tetrahydrofolate → 10-formyltetrahydrofolate(2-) + ADP(3-) + phosphate  (cytosol)
   Genes: XP_007694097.1

8. 5.10-Methenyltetrahydrofolate 5-hydrolase (decyclizing) (3.5.4.9) (UF01810_C)
   10-formyltetrahydrofolate(2-) + H+ ⇌ H2O + (6R)-5,10-methenyltetrahydrofolate  (cytosol)
   Genes: XP_007694097.1

9. dihydrofolate:NAD+ oxidoreductase (1.5.1.3) (UF00767_M)
   dihydrofolate(2-) + NAD(1-) ⇌ folate(2-) + H+ + NADH(2-)  (mitochondrion)
   Genes: XP_007698383.1

10. dihydrofolate:NADP+ oxidoreductase (1.5.1.3) (UF00768_M)
   folate(2-) + H+ + NADPH(4-) → dihydrofolate(2-) + NADP(3-)  (mitochondrion)
   Genes: XP_007698383.1

11. 5.6.7.8-tetrahydrofolate:NADP+ oxidoreductase (1.5.1.3) (UF00770_M)
   dihydrofolate(2-) + H+ + NADPH(4-) → NADP(3-) + (6S)-5,6,7,8-tetrahydrofolate  (mitochondrion)
   Genes: XP_007698383.1

12. 5.6.7.8-tetrahydrofolate:NADP+ oxidoreductase (1.5.1.3) (UF00772_M)
   folate(2-) + 2 H+ + 2 NADPH(4-) → 2 NADP(3-) + (6S)-5,6,7,8-tetrahydrofolate  (mitochondrion)
   Genes: XP_007698383.1